Pathway: Vancomycin resistance - Nocardioides faecalis
KEGG pathway nfc01502
Organism: Nocardioides faecalis (Prokaryotes > Bacteria > Actinomycetota > Nocardioides)
Derived from the reference map by orthology, which does not show that the pathway is active here.
Class: Human Diseases > Drug resistance: antimicrobial

Vancomycin (VCM) is a glycopeptide antibiotic agent that inhibits the synthesis of peptidolgycan in the production of bacterial cell walls. It is active in most Gram-positive bacteria and acts by binding to the D-Ala-D-Ala C-terminus of pentapeptide, thus blocking the addition of subunits to the peptidoglycan backbone. The resistance to VCM was first described among enterococci in the late 1980s in Europe. Subsequently, vancomycin-resistant enteococci (VRE) have been observed in many countries. The genes encoding resistance are carried on plasmids that can tranfer themselves from cell to cell and on tranponsons that can jump from plamids to the chromosome. Up to now, at least six resistance operon types are characterized, namely VanA, VanB, VanC, VanD, VanE and VanG. The VanA and VanB operons are detected on plasmids or in the chromosome, whereas the rest are found in the chromosome. In addition, Streptomyces, which is non-pathogenic, non-glycopeptide-producing actinomycete, also shows high-level resistance to VCM. In Streptomyces, novel genes (vanK and vanJ) are characterized with no counterparts found in the resistance clusters of pathogenic bacteria. The expression of vancomycin resistance pathway is induced by the VanS-VanR two component system, and D-Ala-D-Lac or D-Ala-D-Ser dipsipeptides are formed in place of D-Ala-D-Ala dipeptide. Thus, VCM cannot bind to pentadepsipeptide[D-Lac] or pentadepsipeptide[D-Ser]. The D-Ala-D-Lac variation shows high levels of resistance to VCM, especially in VanA type, wheras the D-Ala-D-Ser variation shows low levels of resistance. The modified pepidoglycan can interact with cross-linking enzymes (PBPs), thus cell wall is successfully formed.

[Genes]
* KG111_05165: D-alanine--D-alanine ligase [K01921; EC 6.3.2.4]
* alr (KG111_14805): alanine racemase [K01775; EC 5.1.1.1]
* murF (KG111_10840): UDP-N-acetylmuramoyl-tripeptide--D-alanyl-D-alanine ligase [K01929; EC 6.3.2.10]
* mraY (KG111_10835): phospho-N-acetylmuramoyl-pentapeptide-transferase [K01000; EC 2.7.8.13]
* murG (KG111_10820): undecaprenyldiphospho-muramoylpentapeptide beta-N-acetylglucosaminyltransferase [K02563; EC 2.4.1.227]
